A KEGG organism pathway
Organism: Paracoccus zhejiangensis (Prokaryotes > Bacteria > Alphaproteobacteria > Paracoccus)
The steps and any description are KEGG's general ones. This genome's genes are matched to them by orthology.

[Genes]
  CX676_01685: oxidoreductase [K00076; EC 1.1.1.159]

Name of this pathway: Secondary bile acid biosynthesis - Paracoccus zhejiangensis
KEGG pathway pzh00121
Class: Metabolism > Lipid metabolism
